# Glycine, serine and threonine metabolism - Pedobacter ginsengisoli
KEGG pathway pgs00260
Organism: Pedobacter ginsengisoli (Prokaryotes > Bacteria > Bacteroidota > Pedobacter)
Derived from the reference map by orthology, which does not show that the pathway is active here.
Only part of this genome's gene assignments is listed here.
Class: Metabolism > Amino acid metabolism

## Threonine biosynthesis, aspartate => homoserine => threonine (module M00018, complete in this genome)
1) L-Aspartate => 4-Phospho-L-aspartate. ATP + L-Aspartate <=> ADP + 4-Phospho-L-aspartate (R00480, EC 2.7.2.4). Catalysed by aspartate kinase: CPT03_03020, CPT03_06870; bifunctional aspartokinase / homoserine dehydrogenase 1: CPT03_16115.
2) 4-Phospho-L-aspartate => L-Aspartate 4-semialdehyde. L-Aspartate 4-semialdehyde + Orthophosphate + NADP+ <=> 4-Phospho-L-aspartate + NADPH + H+ (R02291, EC 1.2.1.11). Catalysed by aspartate-semialdehyde dehydrogenase: CPT03_15330.
3) L-Aspartate 4-semialdehyde <=> L-Homoserine. L-Homoserine + NAD+ <=> L-Aspartate 4-semialdehyde + NADH + H+ (R01773, EC 1.1.1.3). Catalysed by homoserine dehydrogenase: CPT03_09540; bifunctional aspartokinase / homoserine dehydrogenase 1: CPT03_16115. Alternatively: L-Homoserine + NADP+ <=> L-Aspartate 4-semialdehyde + NADPH + H+ (R01775, EC 1.1.1.3). Catalysed by homoserine dehydrogenase: CPT03_09540; bifunctional aspartokinase / homoserine dehydrogenase 1: CPT03_16115.
4) L-Homoserine => O-Phospho-L-homoserine. ATP + L-Homoserine <=> ADP + O-Phospho-L-homoserine (R01771, EC 2.7.1.39). Catalysed by homoserine kinase: CPT03_16110.
5) O-Phospho-L-homoserine => L-Threonine. O-Phospho-L-homoserine + H2O <=> L-Threonine + Orthophosphate (R01466, EC 4.2.3.1). Catalysed by threonine synthase: CPT03_16105.

## Glycine cleavage system (module M00621, complete in this genome)
1) Glycine + Lipoylprotein <=> [Protein]-S8-aminomethyldihydrolipoyllysine + CO2 (R03425, EC 1.4.4.2). Catalysed by glycine cleavage system P protein (glycine dehydrogenase): gcvP (CPT03_15470).
2) [Protein]-S8-aminomethyldihydrolipoyllysine + Tetrahydrofolate <=> Dihydrolipoylprotein + 5,10-Methylenetetrahydrofolate + Ammonia (R04125, EC 2.1.2.10). Catalysed by glycine cleavage system T protein (aminomethyltransferase): gcvT (CPT03_20540).
3) Dihydrolipoylprotein => Lipoylprotein. Dihydrolipoylprotein + NAD+ <=> Lipoylprotein + NADH + H+ (R03815, EC 1.8.1.4). Catalysed by dihydrolipoyl dehydrogenase: lpdA (CPT03_11040), lpdA (CPT03_15795).
4) From the substrate of step 2: Glycine + Tetrahydrofolate => Ammonia + 5,10-Methylenetetrahydrofolate. Glycine + Tetrahydrofolate + NAD+ <=> 5,10-Methylenetetrahydrofolate + Ammonia + CO2 + NADH + H+ (R01221, EC 1.4.1.27). Catalysed by glycine cleavage system P protein (glycine dehydrogenase): gcvP; dihydrolipoyl dehydrogenase: lpdA; glycine cleavage system T protein (aminomethyltransferase): gcvT; glycine cleavage system H protein: gcvH (CPT03_16280).

## Cysteine biosynthesis, homocysteine + serine => cysteine (module M00338, complete in this genome)
1) L-Serine + L-Homocysteine => L-Cystathionine. L-Serine + L-Homocysteine <=> L-Cystathionine + H2O (R01290, EC 4.2.1.22). Catalysed by cystathionine beta-synthase: CPT03_01550.
2) L-Cystathionine <=> L-Cysteine. L-Cystathionine + H2O <=> L-Cysteine + Ammonia + 2-Oxobutanoate (R01001, EC 4.4.1.1). Catalysed by cystathionine gamma-lyase: CPT03_03105.

## Serine biosynthesis, glycerate-3P => serine (module M00020, partly present)
1) 3-Phospho-D-glycerate <=> 3-Phosphonooxypyruvate. 3-Phospho-D-glycerate + NAD+ <=> 3-Phosphonooxypyruvate + NADH + H+ (R01513, EC 1.1.1.95). Catalysed by D-3-phosphoglycerate dehydrogenase / 2-oxoglutarate reductase: CPT03_08675, CPT03_09610, CPT03_16155, CPT03_20065.
2) 3-Phosphonooxypyruvate <=> O-Phospho-L-serine. O-Phospho-L-serine + 2-Oxoglutarate <=> 3-Phosphonooxypyruvate + L-Glutamate (R04173, EC 2.6.1.52). Catalysed by phosphoserine aminotransferase: CPT03_00320, CPT03_09615, CPT03_13670.
3) O-Phospho-L-serine => L-Serine. Reaction R00582.

## Further reactions
  Glycine <=> L-Serine. 5,10-Methylenetetrahydrofolate + Glycine + H2O <=> Tetrahydrofolate + L-Serine (R00945, EC 2.1.2.1). Catalysed by glycine hydroxymethyltransferase: glyA (CPT03_16390).
  L-Serine => Pyruvate. L-Serine <=> Pyruvate + Ammonia (R00220, EC 4.3.1.17, 4.3.1.19). Catalysed by L-serine dehydratase: CPT03_19985; threonine dehydratase: CPT03_13970.
  L-Threonine <=> Glycine. L-Threonine <=> Glycine + Acetaldehyde (R00751, EC 4.1.2.48). Catalysed by threonine aldolase: CPT03_12780.
  Glycine <=> L-2-Amino-3-oxobutanoic acid. Acetyl-CoA + Glycine <=> CoA + L-2-Amino-3-oxobutanoic acid (R00371, EC 2.3.1.29). Catalysed by glycine C-acetyltransferase: CPT03_07180, CPT03_13015, kbl (CPT03_15190).
  Aminoacetone => Methylglyoxal. Aminoacetone + H2O + Oxygen <=> Methylglyoxal + Ammonia + Hydrogen peroxide (R02529, EC 1.4.3.4). Catalysed by monoamine oxidase: CPT03_09920.
  Glycine <=> L-Allothreonine. L-Allothreonine <=> Glycine + Acetaldehyde (R06171, EC 4.1.2.48). Catalysed by threonine aldolase: CPT03_12780.
  L-Allothreonine => L-2-Amino-3-oxobutanoic acid. L-Allothreonine + NADP+ <=> L-2-Amino-3-oxobutanoic acid + NADPH + H+ (R10851, EC 1.1.1.381). Catalysed by 3-hydroxy acid dehydrogenase / malonic semialdehyde reductase: CPT03_22435.
  L-Threonine => 2-Oxobutanoate. L-Threonine <=> 2-Oxobutanoate + Ammonia (R00996, EC 4.3.1.19). Catalysed by threonine dehydratase: CPT03_13970.
  L-Serine => L-Cysteine. L-Serine + Hydrogen sulfide <=> L-Cysteine + H2O (R00891, EC 4.2.1.22). Catalysed by cystathionine beta-synthase: CPT03_01550.
  L-Serine => Phosphatidylserine. CDP-diacylglycerol + L-Serine <=> CMP + Phosphatidylserine (R01800, EC 2.7.8.8). Catalysed by CDP-diacylglycerol---serine O-phosphatidyltransferase: pssA (CPT03_11585).
  L-Serine => L-Tryptophan. L-Serine + Indoleglycerol phosphate <=> L-Tryptophan + D-Glyceraldehyde 3-phosphate + H2O (R02722, EC 4.2.1.20). Catalysed by tryptophan synthase alpha chain: CPT03_11155; tryptophan synthase beta chain: trpB (CPT03_11160).
  D-Glycerate <=> Hydroxypyruvate. D-Glycerate + NAD+ <=> Hydroxypyruvate + NADH + H+ (R01388, EC 1.1.1.29). Catalysed by glycerate dehydrogenase: CPT03_21855.
  D-Glycerate => 2-Phospho-D-glycerate. D-Glycerate + ATP <=> 2-Phospho-D-glycerate + ADP (R08572, EC 2.7.1.165). Catalysed by glycerate 2-kinase: CPT03_21850.
  2-Phospho-D-glycerate <=> 3-Phospho-D-glycerate (R01518, EC 5.4.2.12). Catalysed by 2,3-bisphosphoglycerate-independent phosphoglycerate mutase: CPT03_00395.

## Modules complete in this genome
  Cysteine biosynthesis, homocysteine + serine => cysteine (M00338)
  Threonine biosynthesis, aspartate => homoserine => threonine (M00018)
  Glycine cleavage system (M00621)
